Organism: Triticum aestivum
Source: MapMan bin assignment (PLAZA 5.0)

Genes assigned to this bin (8):
- LOC123063199 (aspartokinase 2, chloroplastic)
- LOC123072106 (aspartokinase 2, chloroplastic)
- LOC123080390 (aspartokinase 2, chloroplastic)
- LOC123087631 (aspartokinase 1, chloroplastic)
- LOC123114304 (aspartokinase 1, chloroplastic)
- LOC123123463 (aspartokinase 1, chloroplastic)
- LOC123123794 (aspartokinase 1, chloroplastic)
- LOC123162605 (uncharacterized LOC123162605)

MapMan bin: Amino acid metabolism > biosynthesis > aspartate family > aspartate-derived amino acids > aspartate kinase
Identifier: 4.1.2.2.1
Parent bin: Amino acid metabolism > biosynthesis > aspartate family > aspartate-derived amino acids
